Terpenoid backbone biosynthesis - Nocardia tengchongensis
KEGG pathway ntc00900
Organism: Nocardia tengchongensis (Prokaryotes > Bacteria > Actinomycetota > Nocardia)
Projected from a reference pathway through KEGG orthologs, so not all of it need apply to this organism.
Class: Metabolism > Metabolism of terpenoids and polyketides

Terpenoids, also known as isoprenoids, are a large class of natural products consisting of isoprene (C5) units. There are two biosynthetic pathways, the mevalonate pathway and the non-mevalonate pathway or the MEP/DOXP pathway, for the terpenoid building blocks: isopentenyl diphosphate (IPP) and dimethylallyl diphosphate (DMAPP). The action of prenyltransferases then generates higher-order building blocks: geranyl diphosphate (GPP), farsenyl diphosphate (FPP), and geranylgeranyl diphosphate (GGPP), which are the precursors of monoterpenoids (C10), sesquiterpenoids (C15), and diterpenoids (C20), respectively. Condensation of these building blocks gives rise to the precursors of sterols (C30) and carotenoids (C40). The MEP/DOXP pathway is absent in higher animals and fungi, but in green plants the MEP/DOXP and mevalonate pathways co-exist in separate cellular compartments. The MEP/DOXP pathway, operating in the plastids, is responsible for the formation of essential oil monoterpenes and linalyl acetate, some sesquiterpenes, diterpenes, and carotenoids and phytol. The mevalonate pathway, operating in the cytosol, gives rise to triterpenes, sterols, and most sesquiterpenes.

C5 isoprenoid biosynthesis, non-mevalonate pathway (module M00096, complete in this genome):
Step 1: D-Glyceraldehyde 3-phosphate + Pyruvate <=> 1-Deoxy-D-xylulose 5-phosphate. Pyruvate + D-Glyceraldehyde 3-phosphate <=> 1-Deoxy-D-xylulose 5-phosphate + CO2 (R05636, EC 2.2.1.7). Catalysed by 1-deoxy-D-xylulose-5-phosphate synthase: dxs (KHQ06_30415).
Step 2: 1-Deoxy-D-xylulose 5-phosphate => 2-C-Methyl-D-erythritol 4-phosphate. 2-C-Methyl-D-erythritol 4-phosphate + NADP+ <=> 1-Deoxy-D-xylulose 5-phosphate + NADPH + H+ (R05688, EC 1.1.1.267). Catalysed by 1-deoxy-D-xylulose-5-phosphate reductoisomerase: dxr (KHQ06_33120).
Step 3: 2-C-Methyl-D-erythritol 4-phosphate => 4-(Cytidine 5'-diphospho)-2-C-methyl-D-erythritol. 2-C-Methyl-D-erythritol 4-phosphate + CTP <=> 4-(Cytidine 5'-diphospho)-2-C-methyl-D-erythritol + Diphosphate (R05633, EC 2.7.7.60). Catalysed by 2-C-methyl-D-erythritol 4-phosphate cytidylyltransferase: KHQ06_08505.
Step 4: 4-(Cytidine 5'-diphospho)-2-C-methyl-D-erythritol => 2-Phospho-4-(cytidine 5'-diphospho)-2-C-methyl-D-erythritol. 4-(Cytidine 5'-diphospho)-2-C-methyl-D-erythritol + ATP <=> 2-Phospho-4-(cytidine 5'-diphospho)-2-C-methyl-D-erythritol + ADP (R05634, EC 2.7.1.148). Catalysed by 4-diphosphocytidyl-2-C-methyl-D-erythritol kinase: KHQ06_10990.
Step 5: 2-Phospho-4-(cytidine 5'-diphospho)-2-C-methyl-D-erythritol => 2-C-Methyl-D-erythritol 2,4-cyclodiphosphate. 2-Phospho-4-(cytidine 5'-diphospho)-2-C-methyl-D-erythritol <=> 2-C-Methyl-D-erythritol 2,4-cyclodiphosphate + CMP (R05637, EC 4.6.1.12). Catalysed by 2-C-methyl-D-erythritol 2,4-cyclodiphosphate synthase: KHQ06_08500.
Step 6: 2-C-Methyl-D-erythritol 2,4-cyclodiphosphate => 1-Hydroxy-2-methyl-2-butenyl 4-diphosphate. 2-C-Methyl-D-erythritol 2,4-cyclodiphosphate + 2 Reduced ferredoxin <=> 1-Hydroxy-2-methyl-2-butenyl 4-diphosphate + H2O + 2 Oxidized ferredoxin (R08689, EC 1.17.7.1). Catalysed by (E)-4-hydroxy-3-methylbut-2-enyl-diphosphate synthase: ispG (KHQ06_33010). Alternatively: 1-Hydroxy-2-methyl-2-butenyl 4-diphosphate + H2O + Oxidized flavodoxin <=> 2-C-Methyl-D-erythritol 2,4-cyclodiphosphate + Reduced flavodoxin (R10859, EC 1.17.7.3). Catalysed by (E)-4-hydroxy-3-methylbut-2-enyl-diphosphate synthase: ispG.
Step 7: 1-Hydroxy-2-methyl-2-butenyl 4-diphosphate => Isopentenyl diphosphate. 1-Hydroxy-2-methyl-2-butenyl 4-diphosphate + 2 Reduced ferredoxin + 2 H+ <=> Isopentenyl diphosphate + 2 Oxidized ferredoxin + H2O (R05884, EC 1.17.7.4). Catalysed by 4-hydroxy-3-methylbut-2-en-1-yl diphosphate reductase: KHQ06_11850.
Step 8: Isopentenyl diphosphate <=> Dimethylallyl diphosphate (R01123, EC 5.3.3.2). Catalysed by isopentenyl-diphosphate Delta-isomerase: idi (KHQ06_18895).

C10-C20 isoprenoid biosynthesis, bacteria (module M00364, complete in this genome):
Step 1: Dimethylallyl diphosphate + Isopentenyl diphosphate => Geranyl diphosphate. Dimethylallyl diphosphate + Isopentenyl diphosphate <=> Diphosphate + Geranyl diphosphate (R01658, EC 2.5.1.1). Catalysed by geranylgeranyl diphosphate synthase, type I: KHQ06_14690.
Step 2: Geranyl diphosphate + Isopentenyl diphosphate => trans,trans-Farnesyl diphosphate. Geranyl diphosphate + Isopentenyl diphosphate <=> Diphosphate + trans,trans-Farnesyl diphosphate (R02003, EC 2.5.1.10). Catalysed by geranylgeranyl diphosphate synthase, type I: KHQ06_14690.
Step 3: trans,trans-Farnesyl diphosphate + Isopentenyl diphosphate => Geranylgeranyl diphosphate. trans,trans-Farnesyl diphosphate + Isopentenyl diphosphate <=> Diphosphate + Geranylgeranyl diphosphate (R02061, EC 2.5.1.29). Catalysed by geranylgeranyl diphosphate synthase, type I: KHQ06_14690.

Further reactions:
  Acetyl-CoA <=> Acetoacetyl-CoA. 2 Acetyl-CoA <=> CoA + Acetoacetyl-CoA (R00238, EC 2.3.1.9). Catalysed by acetyl-CoA C-acetyltransferase: KHQ06_03455, KHQ06_03555, KHQ06_04795, KHQ06_05455, KHQ06_07380, KHQ06_11515, KHQ06_37955.
  (S)-3-Hydroxy-3-methylglutaryl-CoA => (R)-Mevalonate. (R)-Mevalonate + CoA + 2 NADP+ <=> (S)-3-Hydroxy-3-methylglutaryl-CoA + 2 NADPH + 2 H+ (R02082, EC 1.1.1.34). Catalysed by hydroxymethylglutaryl-CoA reductase (NADPH): KHQ06_31740.
  Geranyl diphosphate + Isopentenyl diphosphate => 2-cis,6-trans-Farnesyl diphosphate. Geranyl diphosphate + Isopentenyl diphosphate <=> 2-cis,6-trans-Farnesyl diphosphate + Diphosphate (R08528, EC 2.5.1.68). Catalysed by short-chain Z-isoprenyl diphosphate synthase: KHQ06_11745.
  1-Hydroxy-2-methyl-2-butenyl 4-diphosphate => Dimethylallyl diphosphate. Dimethylallyl diphosphate + 2 Oxidized ferredoxin + H2O <=> 1-Hydroxy-2-methyl-2-butenyl 4-diphosphate + 2 Reduced ferredoxin + 2 H+ (R08210, EC 1.17.7.4). Catalysed by 4-hydroxy-3-methylbut-2-en-1-yl diphosphate reductase: KHQ06_11850.
  trans,trans-Farnesyl diphosphate => di-trans,poly-cis-Undecaprenyl diphosphate. trans,trans-Farnesyl diphosphate + 8 Isopentenyl diphosphate <=> di-trans,poly-cis-Undecaprenyl diphosphate + 8 Diphosphate (R06447, EC 2.5.1.31). Catalysed by undecaprenyl diphosphate synthase: KHQ06_15370.

Compounds on the reference map, across all species:
Pyruvate; Acetyl-CoA; D-Glyceraldehyde 3-phosphate; Isopentenyl diphosphate; Dimethylallyl diphosphate; Acetoacetyl-CoA; Geranyl diphosphate; Geranylgeranyl diphosphate; (S)-3-Hydroxy-3-methylglutaryl-CoA; (R)-Mevalonate; trans,trans-Farnesyl diphosphate; (R)-5-Phosphomevalonate; (2E,6E)-Farnesol; (R)-5-Diphosphomevalonate; all-trans-Hexaprenyl diphosphate; cis-1,4-Polyisoprene; 2-trans,6-trans-Farnesal; all-trans-Nonaprenyl diphosphate; all-trans-Octaprenyl diphosphate; all-trans-Heptaprenyl diphosphate; Protein C-terminal S-farnesyl-L-cysteine; di-trans,poly-cis-Undecaprenyl diphosphate; Protein C-terminal S-farnesyl-L-cysteine methyl ester; Phytyl diphosphate; ditrans,polycis-Polyprenyl diphosphate; Polyprenol; 2-C-Methyl-D-erythritol 4-phosphate; 4-(Cytidine 5'-diphospho)-2-C-methyl-D-erythritol; 2-Phospho-4-(cytidine 5'-diphospho)-2-C-methyl-D-erythritol; 1-Deoxy-D-xylulose 5-phosphate; 2-C-Methyl-D-erythritol 2,4-cyclodiphosphate; 1-Hydroxy-2-methyl-2-butenyl 4-diphosphate; Isoprene; 2-cis,6-trans-Farnesyl diphosphate; all-trans-Decaprenyl diphosphate; trans,octacis-Decaprenyl diphosphate; Farnesylcysteine; 2-cis,6-cis-Farnesyl diphosphate; tritrans,heptacis-Undecaprenyl diphosphate; trans,polycis-Polyprenyl diphosphate; S-Farnesyl protein; trans,trans-Farnesyl phosphate; Isopentenyl phosphate; (R)-Mevalonate 3-phosphate; (R)-Mevalonate 3,5-bisphosphate; trans-Anhydromevalonate 5-phosphate

Modules complete in this genome:
  C10-C20 isoprenoid biosynthesis, bacteria (M00364)
  C10-C20 isoprenoid biosynthesis, archaea (M00365)
  C5 isoprenoid biosynthesis, non-mevalonate pathway (M00096)

Related pathways:
  Glycolysis / Gluconeogenesis; Steroid biosynthesis; Ubiquinone and other terpenoid-quinone biosynthesis; Cysteine and methionine metabolism; Carotenoid biosynthesis; Sesquiterpenoid and triterpenoid biosynthesis
